Pathway: One carbon pool by folate - Paenarthrobacter aurescens
KEGG pathway aau00670
Organism: Paenarthrobacter aurescens (Prokaryotes > Bacteria > Actinomycetota > Paenarthrobacter)
Genes are placed on KEGG's reference pathway by orthology. The organism may not use every step.
Class: Metabolism > Metabolism of cofactors and vitamins

C1-unit interconversion, prokaryotes (module M00140, complete in this genome)
1) Tetrahydrofolate <=> 5,10-Methylenetetrahydrofolate. 5,10-Methylenetetrahydrofolate + Glycine + H2O <=> Tetrahydrofolate + L-Serine (R00945, EC 2.1.2.1). Catalysed by glycine hydroxymethyltransferase: glyA (AAur_3825), glyA (AAur_4004), glyA (AAur_1227).
2) 5,10-Methylenetetrahydrofolate <=> 5,10-Methenyltetrahydrofolate. 5,10-Methylenetetrahydrofolate + NADP+ <=> 5,10-Methenyltetrahydrofolate + NADPH (R01220, EC 1.5.1.5). Catalysed by methylenetetrahydrofolate dehydrogenase (NADP+) / methenyltetrahydrofolate cyclohydrolase: AAur_1228, folD (AAur_0482).
3) 5,10-Methenyltetrahydrofolate <=> 10-Formyltetrahydrofolate. 5,10-Methenyltetrahydrofolate + H2O <=> 10-Formyltetrahydrofolate + H+ (R01655, EC 3.5.4.9). Catalysed by methylenetetrahydrofolate dehydrogenase (NADP+) / methenyltetrahydrofolate cyclohydrolase: AAur_1228, folD; methenyltetrahydrofolate cyclohydrolase: AAur_0483.
4) 10-Formyltetrahydrofolate <=> Tetrahydrofolate. Tetrahydrofolate + Formate + ATP <=> ADP + Orthophosphate + 10-Formyltetrahydrofolate (R00943, EC 6.3.4.3). Catalysed by formate--tetrahydrofolate ligase: fhs (AAur_2892).

Further reactions
- Tetrahydrofolate <=> 5,10-Methylenetetrahydrofolate. [Protein]-S8-aminomethyldihydrolipoyllysine + Tetrahydrofolate <=> Dihydrolipoylprotein + 5,10-Methylenetetrahydrofolate + Ammonia (R04125, EC 2.1.2.10). Catalysed by glycine cleavage system T protein (aminomethyltransferase): gcvT (AAur_4006), gcvT (AAur_0988).
- 5,10-Methylenetetrahydrofolate <=> Dihydrofolate. dUMP + 5,10-Methylenetetrahydrofolate <=> Dihydrofolate + dTMP (R02101, EC 2.1.1.45). Catalysed by thymidylate synthase: thyA (AAur_2992).
- Dihydrofolate <=> Tetrahydrofolate. Tetrahydrofolate + NAD+ <=> Dihydrofolate + NADH + H+ (R00936, EC 1.5.1.3). Catalysed by dihydrofolate reductase: folA (AAur_2993).
- Dihydrofolate <=> Tetrahydrofolate. Tetrahydrofolate + NADP+ <=> Dihydrofolate + NADPH + H+ (R00939, EC 1.5.1.3). Catalysed by dihydrofolate reductase: folA.
- 5,10-Methenyltetrahydrofolate => Folinic acid. Folinic acid <=> 5,10-Methenyltetrahydrofolate + H2O (R02300, EC 2.1.2.10). Catalysed by glycine cleavage system T protein (aminomethyltransferase): gcvT.
- Folinic acid => 5,10-Methenyltetrahydrofolate. ATP + Folinic acid + H+ <=> ADP + Orthophosphate + 5,10-Methenyltetrahydrofolate (R02301, EC 6.3.3.2). Catalysed by 5-formyltetrahydrofolate cyclo-ligase: AAur_2853.
- 5,10-Methenyltetrahydrofolate => Tetrahydrofolate. 5'-Phosphoribosylglycinamide + 5,10-Methenyltetrahydrofolate + H2O <=> 5'-Phosphoribosyl-N-formylglycinamide + Tetrahydrofolate (R04326, EC 2.1.2.2). Catalysed by phosphoribosylglycinamide formyltransferase 1: purN (AAur_1193).
- 10-Formyltetrahydrofolate => Tetrahydrofolate. 10-Formyltetrahydrofolate + H2O <=> Formate + Tetrahydrofolate (R00944, EC 3.5.1.10). Catalysed by formyltetrahydrofolate deformylase: purU (AAur_3831), purU (AAur_1226), purU (AAur_0485).
- 10-Formyltetrahydrofolate => Tetrahydrofolate. L-Methionyl-tRNA + 10-Formyltetrahydrofolate <=> Tetrahydrofolate + N-Formylmethionyl-tRNA (R03940, EC 2.1.2.9). Catalysed by methionyl-tRNA formyltransferase: fmt (AAur_1822).
- 10-Formyltetrahydrofolate <=> Tetrahydrofolate. 10-Formyltetrahydrofolate + 5'-Phosphoribosylglycinamide <=> Tetrahydrofolate + 5'-Phosphoribosyl-N-formylglycinamide (R04325, EC 2.1.2.2). Catalysed by phosphoribosylglycinamide formyltransferase 1: purN.
- 10-Formyltetrahydrofolate <=> Tetrahydrofolate. 10-Formyltetrahydrofolate + 1-(5'-Phosphoribosyl)-5-amino-4-imidazolecarboxamide <=> Tetrahydrofolate + 1-(5'-Phosphoribosyl)-5-formamido-4-imidazolecarboxamide (R04560, EC 2.1.2.3). Catalysed by phosphoribosylaminoimidazolecarboxamide formyltransferase / IMP cyclohydrolase: purH (AAur_1198).
- Folate => Tetrahydrofolate. Tetrahydrofolate + 2 NAD+ <=> Folate + 2 NADH + 2 H+ (R00937, EC 1.5.1.3). Catalysed by dihydrofolate reductase: folA.
- Folate => Tetrahydrofolate. Tetrahydrofolate + 2 NADP+ <=> Folate + 2 NADPH + 2 H+ (R00940, EC 1.5.1.3). Catalysed by dihydrofolate reductase: folA.
- Folate <=> Dihydrofolate. Dihydrofolate + NAD+ <=> Folate + NADH + H+ (R02235, EC 1.5.1.3). Catalysed by dihydrofolate reductase: folA.
- Folate <=> Dihydrofolate. Dihydrofolate + NADP+ <=> Folate + NADPH + H+ (R02236, EC 1.5.1.3). Catalysed by dihydrofolate reductase: folA.

Modules complete in this genome
- Tetrahydrofolate biosynthesis, GTP => THF (M00126)
- C1-unit interconversion, prokaryotes (M00140)
- Betaine biosynthesis, choline => betaine (M00555)
- Glycine cleavage system (M00621)
